Serine biosynthesis in Citrobacter freundii CFNIH1

Genome GCA_000648515.1 (Gammaproteobacteria); 4 of 4 orthologous groups present.

- SerA, Phosphoglycerate dehydrogenase (COG0111; EC 1.1.1.95): CFNIH1_01550 (AHY10250.1, 410 aa), CFNIH1_15165 (AHY12809.1, 312 aa), CFNIH1_23150 (AHY14324.1, 378 aa)
- SerC, Phosphoserine aminotransferase (COG1932; EC 2.6.1.52): CFNIH1_14565 (AHY12693.1, 362 aa)
- SerB, Phosphoserine phosphatase (COG0560; EC 3.1.3.3): CFNIH1_09655 (AHY11759.1, 322 aa), CFNIH1_24195 (AHY14521.1, 211 aa)
- GlyA, Glycine/serine hydroxymethyltransferase (COG0112; EC 2.1.2.1): CFNIH1_24150 (AHY14512.1, 417 aa)
